Tryptophan metabolism in Frisingicoccus caecimuris DSM 28559
Subsystem of AGORA2 Frisingicoccus caecimuris DSM 28559, a genome-scale metabolic model of Frisingicoccus caecimuris DSM 28559, version 2.01. It holds 9 reactions and 9 genes.

1. Acetyl Coenzyme A C-Acetyltransferase, EC 2.3.1.9
   2 Acetyl-CoA <-> Acetoacetyl-CoA + CoA  (cytosol)
   Genes: (Frisingicoccus_caecimuris_DSM_28559__.RAST.CDS.211 or Frisingicoccus_caecimuris_DSM_28559__.RAST.CDS.421) or (Frisingicoccus_caecimuris_DSM_28559__.RAST.CDS.211 or Frisingicoccus_caecimuris_DSM_28559__.RAST.CDS.421)

2. anthranilate synthase, EC 4.1.3.27
   chorismate + L-glutamine -> anthranilate + L-glutamate + H+ + Pyruvate  (cytosol)
   Genes: Frisingicoccus_caecimuris_DSM_28559__.RAST.CDS.2110 and Frisingicoccus_caecimuris_DSM_28559__.RAST.CDS.2109

3. anthranilate phosphoribosyltransferase, EC 2.4.2.18
   anthranilate + 5-Phospho-alpha-D-ribose 1-diphosphate -> Diphosphate + N-(5-Phospho-D-ribosyl)anthranilate  (cytosol)
   Genes: Frisingicoccus_caecimuris_DSM_28559__.RAST.CDS.2111

4. phosphoribosylanthranilate isomerase, EC 5.3.1.24
   N-(5-Phospho-D-ribosyl)anthranilate <-> 1-(2-Carboxyphenylamino)-1-deoxy-D-ribulose 5-phosphate  (cytosol)
   Genes: Frisingicoccus_caecimuris_DSM_28559__.RAST.CDS.2113

5. indole-3-glycerol-phosphate synthase, EC 4.1.1.48
   1-(2-Carboxyphenylamino)-1-deoxy-D-ribulose 5-phosphate + H+ -> C-(3-Indolyl)-glycerol 3-phosphate + CO2 + H2O  (cytosol)
   Genes: Frisingicoccus_caecimuris_DSM_28559__.RAST.CDS.2112

6. tryptophan synthase (indoleglycerol phosphate), EC 4.2.1.20
   C-(3-Indolyl)-glycerol 3-phosphate + L-serine -> Glyceraldehyde 3-phosphate + H2O + L-tryptophan  (cytosol)
   Genes: Frisingicoccus_caecimuris_DSM_28559__.RAST.CDS.2114 and Frisingicoccus_caecimuris_DSM_28559__.RAST.CDS.2115

7. (1S,2R)-1-C-(indol-3-yl)glycerol 3-phosphate, EC 4.2.1.20
   C-(3-Indolyl)-glycerol 3-phosphate <-> Glyceraldehyde 3-phosphate + Indole  (cytosol)
   Genes: Frisingicoccus_caecimuris_DSM_28559__.RAST.CDS.2114 and Frisingicoccus_caecimuris_DSM_28559__.RAST.CDS.2115

8. tryptophan synthase (indole), EC 4.2.1.122, 4.2.1.20
   Indole + L-serine -> H2O + L-tryptophan  (cytosol)
   Genes: Frisingicoccus_caecimuris_DSM_28559__.RAST.CDS.2115 and Frisingicoccus_caecimuris_DSM_28559__.RAST.CDS.2114

9. anthranilate synthase 2, EC 4.1.3.27
   chorismate + Ammonium -> anthranilate + H2O + H+ + Pyruvate  (cytosol)
   Genes: Frisingicoccus_caecimuris_DSM_28559__.RAST.CDS.2110 and Frisingicoccus_caecimuris_DSM_28559__.RAST.CDS.2109